Organism: Photobacterium aquimaris. Proteins placed by automatic annotation (unreviewed entries).

Member: anhydro-N-acetylmuramic acid kinase (EC 2.7.1.170). Genes: anmK (PAQU9191_00611, A0A1Y6KYD4)
  1,6-anhydro-N-acetyl-beta-muramate + ATP + H2O = N-acetyl-D-muramate 6-phosphate + ADP + H(+) [RHEA:24952]
Member: N-acetylmuramic acid 6-phosphate etherase (EC 4.2.1.126). Genes: murQ_1 (PAQU9191_01452, A0A1Y6KVS9), murQ_2 (PAQU9191_02700, A0A1Y6KZ95)
  N-acetyl-D-muramate 6-phosphate + H2O = N-acetyl-D-glucosamine 6-phosphate + (R)-lactate [RHEA:26410]

Pathway: 1,6-anhydro-N-acetylmuramate degradation (amino-sugar metabolism) in Photobacterium aquimaris.
